UMP biosynthesis via de novo pathway in Burkholderia reimsis

Class: Pyrimidine metabolism. Proteins placed by automatic annotation (unreviewed entries).

Sub-pathway: (S)-dihydroorotate from bicarbonate
Step 1 of 3: carbamoyl-phosphate synthase (glutamine-hydrolyzing) (EC 6.3.5.5); glutaminase (EC 3.5.1.2). Genes: carA (DPV79_06200, A0A365R0W0)
  hydrogencarbonate + L-glutamine + 2 ATP + H2O = carbamoyl phosphate + L-glutamate + 2 ADP + phosphate + 2 H(+) [RHEA:18633]
  L-glutamine + H2O = L-glutamate + NH4(+) [RHEA:15889]
Step 1 of 3: carbamoyl-phosphate synthase (glutamine-hydrolyzing) (EC 6.3.5.5); carbamoyl-phosphate synthase (ammonia) (EC 6.3.4.16). Genes: carB (DPV79_06210, A0A365R0R2)
  hydrogencarbonate + L-glutamine + 2 ATP + H2O = carbamoyl phosphate + L-glutamate + 2 ADP + phosphate + 2 H(+) [RHEA:18633]
  hydrogencarbonate + NH4(+) + 2 ATP = carbamoyl phosphate + 2 ADP + phosphate + 2 H(+) [RHEA:18029]
Step 2 of 3: aspartate carbamoyltransferase (EC 2.1.3.2). Genes: pyrB (DPV79_31580, A0A365QLJ6), DPV79_09425 (A0A365QZV3)
  carbamoyl phosphate + L-aspartate = N-carbamoyl-L-aspartate + phosphate + H(+) [RHEA:20013]
Step 3 of 3: dihydroorotase (EC 3.5.2.3). Genes: pyrC (DPV79_33390, A0A365QKN1)
  (S)-dihydroorotate + H2O = N-carbamoyl-L-aspartate + H(+) [RHEA:24296]

Sub-pathway: orotate from (S)-dihydroorotate (quinone route)
Step 1 of 1: dihydroorotate dehydrogenase (quinone) (EC 1.3.5.2). Genes: pyrD (DPV79_30795, A0A365QM98)
  (S)-dihydroorotate + a quinone = orotate + a quinol [RHEA:30187]

Sub-pathway: UMP from orotate
Step 1 of 2: orotate phosphoribosyltransferase (EC 2.4.2.10). Genes: pyrE (DPV79_35035, A0A365QJI3)
  orotidine 5'-phosphate + diphosphate = orotate + 5-phospho-alpha-D-ribose 1-diphosphate [RHEA:10380]
Step 2 of 2: orotidine-5'-phosphate decarboxylase (EC 4.1.1.23). Genes: pyrF (DPV79_29290, A0A365QPL2)
  orotidine 5'-phosphate + H(+) = UMP + CO2 [RHEA:11596]
